Purine catabolism in Olsenella profusa F019501
Subsystem of AGORA2 Olsenella profusa F019501, a genome-scale metabolic model of Olsenella profusa F019501, version 2.01. It holds 12 reactions and 7 genes.
Reactions are grouped by the subsystem they have in other AGORA2 strains.

reaction | equation | compartment | EC | gene rule | PMID
5aizc decarboxylase | 5-amino-1-(5-phospho-D-ribosyl)imidazole-4-carboxylate + proton -> 5-amino-1-(5-phospho-D-ribosyl)imidazole + Carbon dioxide | cytoplasm | 4.1.1.21 | (unknown gene and g.207382.CDS.2502) or g.207382.CDS.2502 | -
allantoate amidinohydrolase decarboxylating | allantoate + Water + 2 proton -> Carbon dioxide + Ammonium + Ureidoglycine | cytoplasm | 3.5.3.9 | g.207382.CDS.382 | -
Ureidoglycine aminohydrolase | Water + Ureidoglycine <-> Ammonium + (-)-Ureidoglycolate | cytoplasm | 3.5.3.26 | g.207382.CDS.382 | -
ureidoglycolate dehydrogenase | Nicotinamide adenine dinucleotide + (-)-Ureidoglycolate -> proton + Nicotinamide adenine dinucleotide - reduced + Oxalureate | cytoplasm | 1.1.1.154 | g.207382.CDS.163 or g.207382.CDS.163 | -
(S)-urdglyc[c]:nad[c]P+ oxidoreductase | Nicotinamide adenine dinucleotide phosphate + (-)-Ureidoglycolate <-> proton + Nicotinamide adenine dinucleotide phosphate - reduced + Oxalureate | cytoplasm | 1.1.1.154 | g.207382.CDS.163 or g.207382.CDS.163 | -
Purine-Nucleoside Phosphorylase (Deoxyadenosine) | 2-deoxyadenosine + hydrogenphosphate <-> 2-Deoxy-D-ribose 1-phosphate + Adenine | cytoplasm | 2.4.2.1 | g.207382.CDS.2533 or g.207382.CDS.1642 | -
Purine-Nucleoside Phosphorylase (Deoxyguanosine) | Deoxyguanosine + hydrogenphosphate <-> 2-Deoxy-D-ribose 1-phosphate + Guanine | cytoplasm | 2.4.2.1, 2.4.2.4 | g.207382.CDS.2533 or g.207382.CDS.1642 | -
Purine-Nucleoside Phosphorylase (Deoxyinosine) | Deoxyinosine + hydrogenphosphate <-> 2-Deoxy-D-ribose 1-phosphate + Hypoxanthine | cytoplasm | 2.4.2.1, 2.4.2.4 | g.207382.CDS.2533 or g.207382.CDS.1642 | -
Purine-Nucleoside Phosphorylase (Inosine) | Inosine + hydrogenphosphate <-> Hypoxanthine + alpha-D-Ribose 1-phosphate | cytoplasm | 2.4.2.1, 2.4.2.15 | g.207382.CDS.2533 or g.207382.CDS.1642 | -
Purine-Nucleoside Phosphorylase (Guanosine) | Guanosine + hydrogenphosphate <-> Guanine + alpha-D-Ribose 1-phosphate | cytoplasm | 2.4.2.1, 2.4.2.15 | g.207382.CDS.1642 or g.207382.CDS.2533 | -
xanthine phosphoribosyltransferase | 5-Phospho-alpha-D-ribose 1-diphosphate + Xanthine -> Diphosphate + Xanthosine 5-phosphate | cytoplasm | 2.4.2.22, 2.4.2.8 | g.207382.CDS.2310 | -
Xanthine:NAD+ Oxidoreductase | Water + Nicotinamide adenine dinucleotide + Xanthine -> proton + Nicotinamide adenine dinucleotide - reduced + Urate | cytoplasm | 1.17.1.4 | g.207382.CDS.410 and unknown genes | -

Genes: g.207382.CDS.2502, g.207382.CDS.382, g.207382.CDS.2533, g.207382.CDS.1642, g.207382.CDS.163, g.207382.CDS.2310, g.207382.CDS.410